DNA replication in Nautilia profundicola AmH

Class: Genetic information processing. Proteins placed by automatic annotation (unreviewed entries).

Member: ribonucleoside-diphosphate reductase (EC 1.17.4.1). Genes: NAMH_0403 (B9L868), NAMH_0404 (B9L869)
  a 2'-deoxyribonucleoside 5'-diphosphate + [thioredoxin]-disulfide + H2O = a ribonucleoside 5'-diphosphate + [thioredoxin]-dithiol [RHEA:23252]
